Serine biosynthesis in Enhydrobacter bin 2004

Genome GCF_030246845.1 (Alphaproteobacteria); 4 of 4 orthologous groups present.

- SerA, Phosphoglycerate dehydrogenase (COG0111; EC 1.1.1.95): OJF58_RS06025 (WP_300782600.1, 319 aa), OJF58_RS08750 (WP_300783569.1, 331 aa), OJF58_RS10675 (WP_300784141.1, 303 aa), OJF58_RS11035 (WP_300784257.1, 312 aa), OJF58_RS15085 (WP_300778513.1, 343 aa), OJF58_RS15395 (WP_300778573.1, 332 aa), OJF58_RS15450 (WP_300778584.1, 322 aa), OJF58_RS22125 (WP_300779938.1, 527 aa), OJF58_RS25010 (WP_300780581.1, 319 aa)
  (2R)-3-phosphoglycerate + NAD(+) = 3-phosphooxypyruvate + NADH + H(+)
- SerC, Phosphoserine aminotransferase (COG1932; EC 2.6.1.52): OJF58_RS22120 (WP_300779936.1, 388 aa)
  (1) O-phospho-L-serine + 2-oxoglutarate = 3-phosphooxypyruvate + L-glutamate. (2) 4-(phosphooxy)-L-threonine + 2-oxoglutarate = (R)-3-hydroxy-2-oxo-4-phosphooxybutanoate + L-glutamate
- SerB, Phosphoserine phosphatase (COG0560; EC 3.1.3.3): OJF58_RS07240 (WP_300783122.1, 324 aa), OJF58_RS13160 (WP_300784938.1, 293 aa), OJF58_RS23235 (WP_300780233.1, 217 aa)
  (1) O-phospho-L-serine + H2O = L-serine + phosphate. (2) O-phospho-D-serine + H2O = D-serine + phosphate
- GlyA, Glycine/serine hydroxymethyltransferase (COG0112; EC 2.1.2.1): OJF58_RS22850 (WP_300780137.1, 435 aa)
  (6R)-5,10-methylene-5,6,7,8-tetrahydrofolate + glycine + H2O = (6S)-5,6,7,8-tetrahydrofolate + L-serine
